MapMan bin: Lipid metabolism > glycerolipid biosynthesis > phosphatidate > endoplasmic reticulum phosphatidate biosynthesis > glycerol-3-phosphate acyltransferase (GPAT9)
Species: Trifolium pratense
Database: MapMan bin assignment (PLAZA 5.0)
Identifier: 5.2.1.2.3
Parent bin: Lipid metabolism > glycerolipid biosynthesis > phosphatidate > endoplasmic reticulum phosphatidate biosynthesis

Genes assigned to this bin (6):
- TPR.G24036
- TPR.G30239
- TPR.G31486
- TPR.G40684
- TPR.G8522
- TPR.G8545
